DNA replication in Zunongwangia mangrovi

Class: Genetic information processing. Proteins placed by automatic annotation (unreviewed entries).

Other members. Genes: SAMN04487907_104195 (A0A1I1J792)
